L-phenylalanine degradation in Flavobacterium aquatile LMG 4008 = ATCC 11947

Class: Amino-acid degradation. Proteins placed by automatic annotation (unreviewed entries).

Other members. Genes: LG45_10455 (A0A095TYW5)
